# Lipid metabolism > lipid degradation > glycerol metabolism

Organism: Chenopodium quinoa
Source: MapMan bin assignment (PLAZA 5.0)

Lipid metabolism > lipid degradation > glycerol metabolism > glycerol-3-phosphatase (2):
- LOC110718275 ((DL)-glycerol-3-phosphatase 2-like)
- LOC110738741 ((DL)-glycerol-3-phosphatase 2-like)

Lipid metabolism > lipid degradation > glycerol metabolism > glycerol kinase (2):
- LOC110698625 (glycerol kinase-like)
- LOC110703214 (glycerol kinase-like)

Lipid metabolism > lipid degradation > glycerol metabolism > NAD-dependent glycerol-3-phosphate dehydrogenase (4):
- LOC110716616 (probable glycerol-3-phosphate dehydrogenase [NAD(+)] 1, cytosolic)
- LOC110707339 (glycerol-3-phosphate dehydrogenase [NAD(+)] GPDHC1, cytosolic)
- AUR62024508
- LOC110704400 (probable glycerol-3-phosphate dehydrogenase [NAD(+)] 1, cytosolic)

Lipid metabolism > lipid degradation > glycerol metabolism > FAD-dependent glycerol-3-phosphate dehydrogenase (2):
- LOC110699059 (glycerol-3-phosphate dehydrogenase SDP6, mitochondrial-like)
- LOC110721623 (glycerol-3-phosphate dehydrogenase SDP6, mitochondrial-like)

Identifier: 5.7.4
Parent bin: Lipid metabolism > lipid degradation
Child terms with annotated genes: Lipid metabolism > lipid degradation > glycerol metabolism > glycerol-3-phosphatase (2); Lipid metabolism > lipid degradation > glycerol metabolism > glycerol kinase (2); Lipid metabolism > lipid degradation > glycerol metabolism > NAD-dependent glycerol-3-phosphate dehydrogenase (4); Lipid metabolism > lipid degradation > glycerol metabolism > FAD-dependent glycerol-3-phosphate dehydrogenase (2)
